L-cysteine biosynthesis in Aliivibrio fischeri ES114

Class: Amino-acid biosynthesis. Proteins placed by automatic annotation (unreviewed entries).

Sub-pathway: L-cysteine from L-serine
Step 1 of 2: serine O-acetyltransferase (EC 2.3.1.30). Genes: cysE (VF_2347, Q5E2A4)
  L-serine + acetyl-CoA = O-acetyl-L-serine + CoA [RHEA:24560]
Step 2 of 2: cysteine synthase (EC 2.5.1.47). Genes: cysK (VF_1893, Q5E3K8)
  O-acetyl-L-serine + hydrogen sulfide = L-cysteine + acetate [RHEA:14829]
